Organism: Rheinheimera mangrovi LHK132, genome GCF_003990335.1 (Gammaproteobacteria); 9 of 9 orthologous groups of one pathway present.

- LpxA, Acyl-[acyl carrier protein]--UDP-N-acetylglucosamine O-acyltransferase (COG1043; EC 2.3.1.129): EK374_RS06075 (WP_127021095.1, 256 aa)
  a (3R)-hydroxyacyl-[ACP] + UDP-N-acetyl-alpha-D-glucosamine = a UDP-3-O-[(3R)-3-hydroxyacyl]-N-acetyl-alpha-D-glucosamine + holo-[ACP]
- LpxC, UDP-3-O-acyl-N-acetylglucosamine deacetylase (COG0774; EC 3.5.1.108): EK374_RS17940 (WP_127025904.1, 303 aa)
  a UDP-3-O-[(3R)-3-hydroxyacyl]-N-acetyl-alpha-D-glucosamine + H2O = a UDP-3-O-[(3R)-3-hydroxyacyl]-alpha-D-glucosamine + acetate
- LpxD, UDP-3-O-[3-hydroxymyristoyl] glucosamine N-acyltransferase (COG1044; EC 2.3.1.191): EK374_RS06065 (WP_127021091.1, 348 aa), EK374_RS06945 (WP_127021391.1, 227 aa)
  a UDP-3-O-[(3R)-3-hydroxyacyl]-alpha-D-glucosamine + a (3R)-hydroxyacyl-[ACP] = a UDP-2-N,3-O-bis[(3R)-3-hydroxyacyl]-alpha-D-glucosamine + holo-[ACP] + H(+)
- LpxB, Lipid A disaccharide synthetase (COG0763; EC 2.4.1.182): EK374_RS06080 (WP_127021097.1, 391 aa)
  a lipid X + a UDP-2-N,3-O-bis[(3R)-3-hydroxyacyl]-alpha-D-glucosamine = a lipid A disaccharide + UDP + H(+)
- LpxK, Tetraacyldisaccharide-1-P 4'-kinase (Lipid A 4'-kinase) (COG1663; EC 2.7.1.130): EK374_RS08945 (WP_127022165.1, 323 aa)
  a lipid A disaccharide + ATP = a lipid IVA + ADP + H(+)
- KdsA, 3-deoxy-D-manno-octulosonic acid (KDO) 8-phosphate synthase (COG2877; EC 2.5.1.55): EK374_RS15710 (WP_127025505.1, 283 aa)
  D-arabinose 5-phosphate + phosphoenolpyruvate + H2O = 3-deoxy-alpha-D-manno-2-octulosonate-8-phosphate + phosphate
- KdsB, CMP-2-keto-3-deoxyoctulosonic acid synthetase (COG1212; EC 2.7.7.38): EK374_RS08955 (WP_127022171.1, 259 aa)
  3-deoxy-alpha-D-manno-oct-2-ulosonate + CTP = CMP-3-deoxy-beta-D-manno-octulosonate + diphosphate
- KdtA, 3-deoxy-D-manno-octulosonic-acid transferase (COG1519; EC 2.4.99.12;EC 2.4.99.13): EK374_RS01865 (WP_127019605.1, 691 aa)
  a lipid IVA + CMP-3-deoxy-beta-D-manno-octulosonate = an alpha-Kdo-(2->6)-lipid IVA + CMP + H(+); an alpha-Kdo-(2->6)-lipid IVA + CMP-3-deoxy-beta-D-manno-octulosonate = an alpha-Kdo-(2->4)-alpha-Kdo-(2->6)-lipid IVA + CMP + H(+)
- LpxP, Palmitoleoyl-ACP: Kdo2-lipid-IV acyltransferase (COG1560; EC 2.3.1.242): EK374_RS17305 (WP_127025789.1, 307 aa)
  (9Z)-hexadecenoyl-[ACP] + alpha-Kdo-(2->4)-alpha-Kdo-(2->6)-lipid IVA (E. coli) = (9Z)-hexadecenoyl-(Kdo)2-lipid IVA (E. coli) + holo-[ACP]

Pathway or system: Lipid A biosynthesis.
